Organism: Pseudoalteromonas caenipelagi. Proteins placed by automatic annotation (unreviewed entries).

Member: thymidylate synthase (EC 2.1.1.45). Genes: thyA (HG263_09385, A0A849VDW7)
  dUMP + (6R)-5,10-methylene-5,6,7,8-tetrahydrofolate = 7,8-dihydrofolate + dTMP [RHEA:12104]

Pathway: dTTP biosynthesis (pyrimidine metabolism) in Pseudoalteromonas caenipelagi.
